# Ubiquinone and other terpenoid-quinone biosynthesis - Vibrio splendidus
KEGG pathway vsl00130
Organism: Vibrio splendidus (Prokaryotes > Bacteria > other Gammaproteobacteria > Vibrio)
Derived from the reference map by orthology, which does not show that the pathway is active here.
Class: Metabolism > Metabolism of cofactors and vitamins

## Menaquinone biosynthesis, chorismate (+ polyprenyl-PP) => menaquinol (module M00116, complete in this genome)
Step 1: Chorismate <=> Isochorismate (R01717, EC 5.4.4.2). Catalysed by isochorismate synthase: LTQ54_14425; menaquinone-specific isochorismate synthase: LTQ54_04285.
Step 2: Isochorismate => 2-Succinyl-5-enolpyruvyl-6-hydroxy-3-cyclohexene-1-carboxylate. Isochorismate + 2-Oxoglutarate <=> 2-Succinyl-5-enolpyruvyl-6-hydroxy-3-cyclohexene-1-carboxylate + CO2 (R08165, EC 2.2.1.9). Catalysed by 2-succinyl-5-enolpyruvyl-6-hydroxy-3-cyclohexene-1-carboxylate synthase: menD (LTQ54_04280).
Step 3: 2-Succinyl-5-enolpyruvyl-6-hydroxy-3-cyclohexene-1-carboxylate => (1R,6R)-6-Hydroxy-2-succinylcyclohexa-2,4-diene-1-carboxylate. 2-Succinyl-5-enolpyruvyl-6-hydroxy-3-cyclohexene-1-carboxylate <=> (1R,6R)-6-Hydroxy-2-succinylcyclohexa-2,4-diene-1-carboxylate + Pyruvate (R08166, EC 4.2.99.20). Catalysed by 2-succinyl-6-hydroxy-2,4-cyclohexadiene-1-carboxylate synthase: menH (LTQ54_04275).
Step 4: (1R,6R)-6-Hydroxy-2-succinylcyclohexa-2,4-diene-1-carboxylate => 2-Succinylbenzoate. 2-Succinylbenzoate + H2O <=> (1R,6R)-6-Hydroxy-2-succinylcyclohexa-2,4-diene-1-carboxylate (R04031, EC 4.2.1.113). Catalysed by o-succinylbenzoate synthase: menC (LTQ54_04265).
Step 5: 2-Succinylbenzoate => 2-Succinylbenzoyl-CoA. ATP + 2-Succinylbenzoate + CoA <=> AMP + Diphosphate + 2-Succinylbenzoyl-CoA (R04030, EC 6.2.1.26). Catalysed by o-succinylbenzoate---CoA ligase: menE (LTQ54_04260).
Step 6: 2-Succinylbenzoyl-CoA <=> 1,4-Dihydroxy-2-naphthoyl-CoA. 2-Succinylbenzoyl-CoA <=> 1,4-Dihydroxy-2-naphthoyl-CoA + H2O (R07263, EC 4.1.3.36). Catalysed by naphthoate synthase: menB (LTQ54_04270).
Step 7: 1,4-Dihydroxy-2-naphthoyl-CoA => 1,4-Dihydroxy-2-naphthoate. 1,4-Dihydroxy-2-naphthoyl-CoA + H2O <=> 1,4-Dihydroxy-2-naphthoate + CoA (R07262, EC 3.1.2.28). Catalysed by 1,4-dihydroxy-2-naphthoyl-CoA hydrolase: LTQ54_20925.
Step 8: 1,4-Dihydroxy-2-naphthoate + all-trans-Polyprenyl diphosphate => Demethylmenaquinol. all-trans-Polyprenyl diphosphate + 1,4-Dihydroxy-2-naphthoate <=> Demethylmenaquinol + Diphosphate + CO2 (R10757, EC 2.5.1.74). Catalysed by 1,4-dihydroxy-2-naphthoate polyprenyltransferase: LTQ54_09910.
Step 9: Demethylmenaquinol => Menaquinol. Demethylmenaquinol + S-Adenosyl-L-methionine <=> Menaquinol + S-Adenosyl-L-homocysteine (R09736, EC 2.1.1.163). Catalysed by demethylmenaquinone methyltransferase / 2-methoxy-6-polyprenyl-1,4-benzoquinol methylase: ubiE (LTQ54_08290).

## Ubiquinone biosynthesis, prokaryotes, chorismate (+ polyprenyl-PP) => ubiquinol (module M00117, complete in this genome)
Step 1: Chorismate <=> 4-Hydroxybenzoate. 4-Hydroxybenzoate + Pyruvate <=> Chorismate (R01302, EC 4.1.3.40). Catalysed by chorismate lyase: LTQ54_09375.
Step 2: 4-Hydroxybenzoate + all-trans-Polyprenyl diphosphate => 4-Hydroxy-3-polyprenylbenzoate. all-trans-Polyprenyl diphosphate + 4-Hydroxybenzoate <=> 4-Hydroxy-3-polyprenylbenzoate + Diphosphate (R05000, EC 2.5.1.39). Catalysed by 4-hydroxybenzoate polyprenyltransferase: ubiA (LTQ54_09380).
Step 3: 4-Hydroxy-3-polyprenylbenzoate => 2-Polyprenylphenol. 2-Polyprenylphenol + CO2 <=> 4-Hydroxy-3-polyprenylbenzoate (R04985, EC 4.1.1.98). Catalysed by 4-hydroxy-3-polyprenylbenzoate decarboxylase: ubiD (LTQ54_09115); flavin prenyltransferase: LTQ54_10560.
Step 4: 2-Polyprenylphenol => 2-Polyprenyl-6-hydroxyphenol. 2-Polyprenylphenol + NADPH + H+ + Oxygen <=> 2-Polyprenyl-6-hydroxyphenol + NADP+ + H2O (R08768, EC 1.14.13.240). Catalysed by 2-polyprenylphenol 6-hydroxylase: LTQ54_11110.
Step 5: 2-Polyprenyl-6-hydroxyphenol => 2-Polyprenyl-6-methoxyphenol. 2-Polyprenyl-6-hydroxyphenol + S-Adenosyl-L-methionine <=> 2-Polyprenyl-6-methoxyphenol + S-Adenosyl-L-homocysteine (R08769, EC 2.1.1.222). Catalysed by 2-polyprenyl-6-hydroxyphenyl methylase / 3-demethylubiquinone-9 3-methyltransferase: ubiG (LTQ54_14880).
Step 6: 2-Polyprenyl-6-methoxyphenol => 2-Methoxy-6-all-trans-polyprenyl-1,4-benzoquinol. 2-Polyprenyl-6-methoxyphenol + Oxygen <=> 2-Methoxy-6-all-trans-polyprenyl-1,4-benzoquinol + H2O (R12658, EC 1.14.13.-). Catalysed by 2-octaprenyl-6-methoxyphenol hydroxylase: ubiH (LTQ54_11105).
Step 7: 2-Methoxy-6-all-trans-polyprenyl-1,4-benzoquinol => 5-Methoxy-2-methyl-3-(all-trans-polyprenyl)benzene-1,4-diol. S-Adenosyl-L-methionine + 2-Methoxy-6-all-trans-polyprenyl-1,4-benzoquinol <=> S-Adenosyl-L-homocysteine + 5-Methoxy-2-methyl-3-(all-trans-polyprenyl)benzene-1,4-diol (R09737, EC 2.1.1.201). Catalysed by demethylmenaquinone methyltransferase / 2-methoxy-6-polyprenyl-1,4-benzoquinol methylase: ubiE.
Step 8: 5-Methoxy-2-methyl-3-(all-trans-polyprenyl)benzene-1,4-diol => 3-Demethylubiquinol. 5-Methoxy-2-methyl-3-(all-trans-polyprenyl)benzene-1,4-diol + Reduced acceptor + Oxygen <=> 3-Demethylubiquinol + Acceptor + H2O (R12067, EC 1.14.99.60). Catalysed by 3-demethoxyubiquinol 3-hydroxylase: LTQ54_05160.
Step 9: 3-Demethylubiquinol => Ubiquinol. S-Adenosyl-L-methionine + 3-Demethylubiquinol <=> S-Adenosyl-L-homocysteine + Ubiquinol (R12657, EC 2.1.1.64). Catalysed by 2-polyprenyl-6-hydroxyphenyl methylase / 3-demethylubiquinone-9 3-methyltransferase: ubiG.

## Ubiquinone biosynthesis, O2-independent, prokaryotes, chorismate (+ polyprenyl-PP) => ubiquinol (module M00989, complete in this genome)
Step 1: Chorismate <=> 4-Hydroxybenzoate. Reaction R01302 (LTQ54_09375), as in step 1 of module M00117.
Step 2: 4-Hydroxybenzoate + all-trans-Polyprenyl diphosphate => 4-Hydroxy-3-polyprenylbenzoate. Reaction R05000 (ubiA), as in step 2 of module M00117.
Step 3: 4-Hydroxy-3-polyprenylbenzoate => 2-Polyprenylphenol. Reaction R04985 (ubiD, LTQ54_10560), as in step 3 of module M00117.
Step 4: 2-Polyprenylphenol => 2-Polyprenyl-6-hydroxyphenol. 2-Polyprenylphenol + Prephenate + Acceptor <=> 2-Polyprenyl-6-hydroxyphenol + Phenylpyruvate + CO2 + Reduced acceptor (R13439, EC 1.97.1.15). Catalysed by 2-(all-trans-polyprenyl)phenol 6-hydroxylase (prephenate) UbiU: LTQ54_11815; 2-(all-trans-polyprenyl)phenol 6-hydroxylase (prephenate) UbiV: LTQ54_11810.
Step 5: 2-Polyprenyl-6-hydroxyphenol => 2-Polyprenyl-6-methoxyphenol. Reaction R08769 (ubiG), as in step 5 of module M00117.
Step 6: 2-Polyprenyl-6-methoxyphenol => 2-Methoxy-6-all-trans-polyprenyl-1,4-benzoquinol. 2-Polyprenyl-6-methoxyphenol + Prephenate + Acceptor <=> 2-Methoxy-6-all-trans-polyprenyl-1,4-benzoquinol + Phenylpyruvate + CO2 + Reduced acceptor (R13440, EC 1.97.1.15). Catalysed by 2-(all-trans-polyprenyl)phenol 6-hydroxylase (prephenate) UbiU: LTQ54_11815; 2-(all-trans-polyprenyl)phenol 6-hydroxylase (prephenate) UbiV: LTQ54_11810.
Step 7: 2-Methoxy-6-all-trans-polyprenyl-1,4-benzoquinol => 5-Methoxy-2-methyl-3-(all-trans-polyprenyl)benzene-1,4-diol. Reaction R09737 (ubiE), as in step 7 of module M00117.
Step 8: 5-Methoxy-2-methyl-3-(all-trans-polyprenyl)benzene-1,4-diol => 3-Demethylubiquinol. 5-Methoxy-2-methyl-3-(all-trans-polyprenyl)benzene-1,4-diol + Prephenate + Acceptor <=> 3-Demethylubiquinol + Phenylpyruvate + CO2 + Reduced acceptor (R13441, EC 1.97.1.15). Catalysed by 2-(all-trans-polyprenyl)phenol 6-hydroxylase (prephenate) UbiU: LTQ54_11815; 2-(all-trans-polyprenyl)phenol 6-hydroxylase (prephenate) UbiV: LTQ54_11810.
Step 9: 3-Demethylubiquinol => Ubiquinol. Reaction R12657 (ubiG), as in step 9 of module M00117.

## Further reactions
  Phylloquinone => Phylloquinol. Phylloquinone + NADH + H+ <=> Phylloquinol + NAD+ (R03816, EC 1.6.5.2). Catalysed by NAD(P)H dehydrogenase (quinone): LTQ54_06395, wrbA (LTQ54_12725).
  Links 2-Polyprenyl-3-methyl-6-methoxy-1,4-benzoquinone and 2-Polyprenyl-3-methyl-5-hydroxy-6-methoxy-1,4-benzoquinone. 2-Polyprenyl-3-methyl-6-methoxy-1,4-benzoquinone + Reduced acceptor + Oxygen <=> 2-Polyprenyl-3-methyl-5-hydroxy-6-methoxy-1,4-benzoquinone + Acceptor + H2O (R08775, EC 1.14.13.-). Catalysed by 3-demethoxyubiquinol 3-hydroxylase: LTQ54_05160.
  Menaquinone => Menaquinol. Menaquinone + H+ + NADH <=> Menaquinol + NAD+ (R02964, EC 1.6.5.2). Catalysed by NAD(P)H dehydrogenase (quinone): LTQ54_06395, wrbA.
  3-(4-Hydroxyphenyl)pyruvate => Homogentisate. 3-(4-Hydroxyphenyl)pyruvate + Oxygen <=> Homogentisate + CO2 (R02521, EC 1.13.11.27). Catalysed by 4-hydroxyphenylpyruvate dioxygenase: hppD (LTQ54_16855).
  2-Polyprenyl-6-methoxyphenol + Oxygen <=> 2-Polyprenyl-6-methoxy-1,4-benzoquinone + H2O (R08773, EC 1.14.13.-). Catalysed by 2-octaprenyl-6-methoxyphenol hydroxylase: ubiH.
  2-Polyprenyl-6-methoxy-1,4-benzoquinone + S-Adenosyl-L-methionine <=> 2-Polyprenyl-3-methyl-6-methoxy-1,4-benzoquinone + S-Adenosyl-L-homocysteine (R08774). Catalysed by demethylmenaquinone methyltransferase / 2-methoxy-6-polyprenyl-1,4-benzoquinol methylase: ubiE.

## Other genes on the map
  LTQ54_11825: SCP2 domain-containing protein [K24843]

## Modules complete in this genome
  Menaquinone biosynthesis, chorismate (+ polyprenyl-PP) => menaquinol (M00116)
  Ubiquinone biosynthesis, prokaryotes, chorismate (+ polyprenyl-PP) => ubiquinol (M00117)
  Ubiquinone biosynthesis, O2-independent, prokaryotes, chorismate (+ polyprenyl-PP) => ubiquinol (M00989)
